Phospholipid biosynthesis in Salinicola tamaricis F01

Genome GCF_003006155.1 (Gammaproteobacteria); 6 of 8 orthologous groups present.

- PlsB, Glycerol-3-phosphate O-acyltransferase (COG2937; EC 2.3.1.15): CN538_RS21645 (WP_242495848.1, 87 aa), CN538_RS21650 (WP_242495467.1, 233 aa)
  sn-glycerol 3-phosphate + an acyl-CoA = a 1-acyl-sn-glycero-3-phosphate + CoA
- PlsC, 1-acyl-sn-glycerol-3-phosphate acyltransferase (COG0204; EC 2.3.1.51): CN538_RS07350 (WP_207233668.1, 155 aa), CN538_RS19260 (WP_106420470.1, 400 aa), CN538_RS24170 (WP_207233667.1, 75 aa)
  a 1-acyl-sn-glycero-3-phosphate + an acyl-CoA = a 1,2-diacyl-sn-glycero-3-phosphate + CoA
- Cls, Phosphatidylserine/phosphatidylglycerophosphate/cardiolipin synthase (COG1502; EC 2.7.8.8): CN538_RS01610 (WP_106418341.1, 373 aa), CN538_RS08130 (WP_106419110.1, 479 aa), CN538_RS17260 (WP_106420234.1, 473 aa)
  a CDP-1,2-diacyl-sn-glycerol + L-serine = a 1,2-diacyl-sn-glycero-3-phospho-L-serine + CMP + H(+)
- Psd, Phosphatidylserine decarboxylase (COG0688; EC 4.1.1.65): CN538_RS13850 (WP_106419821.1, 276 aa)
  a 1,2-diacyl-sn-glycero-3-phospho-L-serine + H(+) = a 1,2-diacyl-sn-glycero-3-phosphoethanolamine + CO2
- PgsA, Phosphatidylglycerophosphate synthase (COG0558; EC 2.7.8.5): CN538_RS00450 (WP_106418187.1, 182 aa), CN538_RS00610 (WP_207233572.1, 255 aa), CN538_RS07340 (WP_207233666.1, 262 aa)
  a CDP-1,2-diacyl-sn-glycerol + sn-glycerol 3-phosphate = a 1,2-diacyl-sn-glycero-3-phospho-(1'-sn-glycero-3'-phosphate) + CMP + H(+)
- PgpB, Membrane-associated phospholipid phosphatase (COG0671; EC 3.1.3.27): CN538_RS15335 (WP_106420001.1, 590 aa), CN538_RS17345 (WP_106420242.1, 186 aa)
  a 1,2-diacyl-sn-glycero-3-phospho-(1'-sn-glycero-3'-phosphate) + H2O = a 1,2-diacyl-sn-glycero-3-phospho-(1'-sn-glycerol) + phosphate
Not found in this genome: CdsA (COG0575), PgpA (COG1267)
